# Integrated stress response (ISR) signaling pathway - Aeromonas salmonicida subsp. salmonicida A449
KEGG pathway asa04156
Organism: Aeromonas salmonicida subsp. salmonicida A449 (Prokaryotes > Bacteria > other Gammaproteobacteria > Aeromonas)
Derived from the reference map by orthology, which does not show that the pathway is active here.
Class: Cellular Processes > Cell growth and death

## Genes
htpG (ASA_1826): heat shock protein HtpG [K04079]
trnM (ASA_1007): tRNA-Met [K14230]
trnM (ASA_1156): tRNA-Met [K14230]
trnM (ASA_1158): tRNA-Met [K14230]
trnM (ASA_1162): tRNA-Met [K14230]
trnM (ASA_2244): tRNA-Met [K14230]
trnM (ASA_2245): tRNA-Met [K14230]
trnM (ASA_2246): tRNA-Met [K14230]
trnM (ASA_2247): tRNA-Met [K14230]
trnM (ASA_2248): tRNA-Met [K14230]
trnM (ASA_2249): tRNA-Met [K14230]
trnM (ASA_2250): tRNA-Met [K14230]
trnM (ASA_3460): tRNA-Met [K14230]
dnaK (ASA_2996): chaperone protein DnaK [K04043]
groL (ASA_3431): chaperonin GroL [K04077; EC 5.6.1.7]
